Fructose and mannose metabolism in Methanocaldococcus sp. (strain FS406-22)
Subsystem of Path2Models BMID000000140865, a genome-scale metabolic model of Methanocaldococcus sp. (strain FS406-22). It holds 11 reactions and 13 genes.
The model assigns no subsystems; reactions are grouped by the KEGG pathway of their KEGG reaction, so a group may be only a fragment of its pathway. Arrows are two-way because the pipeline did not curate directions.

1. D-fructose-1,6-bisphosphate D-glyceraldehyde-3-phosphate-lyase (glycerone-phosphate-forming), EC 4.1.2.13
   D-fructofuranose 1,6-bisphosphate(4-) <-> D-glyceraldehyde 3-phosphate + glycerone phosphate  (intracellular)
   Genes: MFS40622_RS00990 or fbp or MFS40622_RS08375 or MetaCyc_GI4H_199_MONOMER or MetaCyc_GI4H_1709_MONOMER

2. D-glyceraldehyde-3-phosphate aldose-ketose-isomerase, EC 5.3.1.1
   glycerone phosphate <-> D-glyceraldehyde 3-phosphate  (intracellular)
   Genes: tpiA or MetaCyc_GI4H_764_MONOMER

3. D-Fructose 1-phosphate D-glyceraldehyde-3-phosphate-lyase, EC 4.1.2.13
   D-glyceraldehyde + glycerone phosphate <-> D-fructofuranose 1-phosphate(2-)  (intracellular)
   Genes: MFS40622_RS00990 or fbp or MFS40622_RS08375 or MetaCyc_GI4H_199_MONOMER or MetaCyc_GI4H_1709_MONOMER

4. L-Fuculose-1-phosphate lactaldehyde-lyase, EC 4.1.2.17
   (S)-lactaldehyde + glycerone phosphate <-> L-fuculose 1-phosphate(2-)  (intracellular)
   Genes: fucA

5. D-Fructose-1,6-bisphosphate 1-phosphohydrolase, EC 3.1.3.11
   H2O + D-fructofuranose 1,6-bisphosphate(4-) <-> beta-D-fructofuranose 6-phosphate(2-) + phosphate  (intracellular)
   Genes: fbp or pfkC

6. D-mannose-6-phosphate aldose-ketose-isomerase, EC 5.3.1.8
   beta-D-fructofuranose 6-phosphate(2-) <-> D-mannopyranose 6-phosphate(2-)  (intracellular)
   Genes: MFS40622_RS03030 or MetaCyc_GI4H_614_MONOMER

7. D-mannose 6-phosphate 1,6-phosphomutase, EC 5.4.2.8
   alpha-D-mannose 1-phosphate(2-) <-> D-mannopyranose 6-phosphate(2-)  (intracellular)
   Genes: MFS40622_RS08370 or MetaCyc_GI4H_1708_MONOMER

8. ATP:D-fructose-6-phosphate 1-phosphotransferase, EC 2.7.1.11
   H(+) + D-fructofuranose 1,6-bisphosphate(4-) + ADP <-> ATP + beta-D-fructofuranose 6-phosphate(2-)  (intracellular)
   Genes: pfkC or fbp

9. diphosphate:D-fructose-6-phosphate 1-phosphotransferase, EC 2.7.1.90
   H(+) + D-fructofuranose 1,6-bisphosphate(4-) + phosphate <-> diphosphate(3-) + beta-D-fructofuranose 6-phosphate(2-)  (intracellular)
   Genes: pfkC or fbp

10. GTP:alpha-D-mannose-1-phosphate guanylyltransferase, EC 2.7.7.13
   H(+) + GTP + alpha-D-mannose 1-phosphate(2-) <-> diphosphate(3-) + GDP-alpha-D-mannose  (intracellular)
   Genes: MFS40622_RS03030 or MetaCyc_GI4H_614_MONOMER

11. GDP:D-mannose-1-phosphate guanylyltransferase, EC 2.7.7.22
   H(+) + GDP-alpha-D-mannose + phosphate <-> H(+) + GDP(2-) + alpha-D-mannose 1-phosphate(2-)  (intracellular)
   Genes: MFS40622_RS03030

Genes: MFS40622_RS00990, fbp, MFS40622_RS08375, MetaCyc_GI4H_199_MONOMER, MetaCyc_GI4H_1709_MONOMER, tpiA, MetaCyc_GI4H_764_MONOMER, pfkC, MFS40622_RS03030, MetaCyc_GI4H_614_MONOMER, MFS40622_RS08370, MetaCyc_GI4H_1708_MONOMER, fucA